MapMan bin: RNA biosynthesis > RNA polymerase II-dependent transcription > transcription co-activation > SAGA complex > HAT histone acetyltransferase module > component SGF29
Species: Brachypodium distachyon
Database: MapMan bin assignment (PLAZA 5.0)
Identifier: 15.3.4.3.1.4
Parent bin: RNA biosynthesis > RNA polymerase II-dependent transcription > transcription co-activation > SAGA complex > HAT histone acetyltransferase module

Genes assigned to this bin (1):
- LOC100836901 (SAGA-associated factor 29 homolog A)
